Organism: Colletotrichum orbiculare MAFF 240422. Proteins placed by automatic annotation (unreviewed entries).

Sub-pathway: CO(2) and NH(3) from urea (urease route)
Step 1 of 1: urease (EC 3.5.1.5). Genes: ure1 (Cob_v006655, N4UNG9)
  urea + 2 H2O + H(+) = hydrogencarbonate + 2 NH4(+) [RHEA:20557]

Pathway: urea degradation (nitrogen metabolism) in Colletotrichum orbiculare MAFF 240422.
